# Cell cycle organisation > organelle division > plastid division > thylakoid integrity regulatory factor (FZL)

Organism: Chenopodium quinoa
Source: MapMan bin assignment (PLAZA 5.0)

Genes assigned to this bin (4):
LOC110706216, LOC110706218, LOC110694995, AUR62043139

Identifier: 13.6.1.7
Parent bin: Cell cycle organisation > organelle division > plastid division
